Golgi Associated Vesicle Biogenesis

Organism: Drosophila melanogaster
Source: Reactome R-DME-432722

Inferred computationally, by protein orthology, from the curated human pathway; names of forms and residue numbers follow that pathway's proteins.

Parent pathway: trans-Golgi Network Vesicle Budding

Steps, following the curated links (steps without a link are placed after those that make their inputs):

Step 1. Recruitment Of Cytoplasmic Proteins To Vesicles
Reaction: phospho-lqfR [cytosol] + Homologues of SH3D19 [cytosol] + pum [cytosol] + Vamp [cytoplasmic vesicle membrane] + Ferritin Complex [cytosol] => Golgi-associated vesicle interacting proteins [cytosol] + Vamp [cytoplasmic vesicle membrane]
Where:
  phospho-lqfR: with O-phospho-L-threonine at 294
  Homologues of SH3D19 = any of CAP(1-790), l(3)05822(1-790)
  Vamp = any of Homologues of VAMP2, VAMP7, Homologues of VAMP8
  Homologues of VAMP2 = any of Syb(2-116), nSyb(2-116)
  Homologues of VAMP8 = any of Syb(1-100), nSyb(1-100)
  Ferritin Complex = complex of 24 FTH1:FTL
  FTH1:FTL = any of Homologues of FTH1, Homologues of FTL
  Homologues of FTH1 = any of FTH1 (Fer2LCH), FTH1 (Fer1HCH), FTH1 (Fer3HCH)
  Homologues of FTL = any of FTL (Fer2LCH), FTL (Fer1HCH), FTL (Fer3HCH)
  Golgi-associated vesicle interacting proteins = complex of phospho-lqfR, Homologues of SH3D19, pum, Ferritin Complex
Evidence (PubMed): 17116749

Step 2. Vamp And trans-Golgi Network AP-1 Binding Coupled With Cargo Capture
Reaction: Arf1-GTP [Golgi membrane] + Vamp [Golgi membrane] + Homologues of ARRB1 [cytosol] + AP-1 Complex [cytosol] + Golgi-associated Vesicle Destined Cargo [Golgi lumen] + Golgi-associated Vesicle Destined Cargo [Golgi membrane] => Cargo:AP-1:Arf1-GTP:beta-Arrestin-1:Vamp Complex [Golgi membrane]
Where:
  Arf1-GTP = complex of GTP, ARF1
  Homologues of ARRB1 = any of Arr1, Arr2, krz(1-418), ARRB1 (CG32683)
  AP-1 Complex = complex of AP-1sigma, AP-1-2beta(1-949), AP-1mu, AP-1gamma(1-822)
  Golgi-associated Vesicle Destined Cargo = any of TPD52 (CG5174), Tbc1d8-9
  Cargo:AP-1:Arf1-GTP:beta-Arrestin-1:Vamp Complex = complex of AP-1 Complex, Arf1-GTP, Vamp, Homologues of ARRB1, Golgi-associated Vesicle Destined Cargo, Golgi-associated Vesicle Destined Cargo
Evidence (PubMed): 11694590, 11994746, 17116749
Follows, from another pathway: trans-Golgi Network Coat Activation (in trans-Golgi Network Vesicle Budding)
Followed by: step 3

Step 3. trans-Golgi Network Coat Assembly
Reaction: 48 Clathrin Triskelion [cytosol] + 52 Cargo:AP-1:Arf1-GTP:beta-Arrestin-1:Vamp Complex [Golgi membrane] + DNM2 (shi) [cytosol] + EndoA(1-352) [cytosol] => Cargo:AP-1:Beta-arrestin:Vamp:Clathrin Triskelion:Dynamin:Endophilin Complex [Golgi membrane] + 52 Arf1-GDP [cytosol] + 52 Pi [cytosol]
Where:
  Clathrin Triskelion = complex of 3 Clc, 3 Chc(2-1675)
  Cargo:AP-1:Beta-arrestin:Vamp:Clathrin Triskelion:Dynamin:Endophilin Complex = complex of 48 Clathrin Triskelion, DNM2 (shi), EndoA(1-352), 52 Cargo:AP-1:beta-Arrestin-1:Vamp Complex
  Cargo:AP-1:beta-Arrestin-1:Vamp Complex = complex of AP-1 Complex, Vamp, Homologues of ARRB1, Golgi-associated Vesicle Destined Cargo, Golgi-associated Vesicle Destined Cargo
  Arf1-GDP = complex of ARF1, GDP
Evidence (PubMed): 10394364, 17095010, 11994746
Followed by: step 4

Step 4. trans-Golgi Network Vesicle Scission
Reaction: Cargo:AP-1:Beta-arrestin:Vamp:Clathrin Triskelion:Dynamin:Endophilin Complex [Golgi membrane] + GTP [cytosol] => Cargo:AP-1:Beta-arrestin:Clathrin Triskelion:Vamp Complex [cytoplasmic vesicle membrane] + DNM2 (shi) [cytosol] + EndoA(1-352) [cytosol] + GDP [cytosol] + Pi [cytosol]
Catalyst: Cargo:AP-1:Beta-arrestin:Vamp:Clathrin Triskelion:Dynamin:Endophilin Complex [Golgi membrane], GTPase activity (active unit: DNM2 (shi)) (EC 3.6.5.-)
Where:
  Cargo:AP-1:Beta-arrestin:Clathrin Triskelion:Vamp Complex = complex of 48 Clathrin Triskelion, 52 Golgi-associated Vesicle Cargo, 52 AP-1 Complex, 52 Vamp, 52 Golgi-associated Vesicle Cargo, 52 Homologues of ARRB1
  Golgi-associated Vesicle Cargo = any of Tbc1d8-9, TPD52 (CG5174)
Evidence (PubMed): 11604418, 8670264, 11994746

Members (40): AP-1-2beta, AP-1gamma, AP-1mu, AP-1sigma, Arf1, Arr1, Arr2, CAP, CG32683, CG3652, CG5174, CG9132, Chc, Clc, EndoA, Fer1HCH, Fer2LCH, Fer3HCH, Hip1, Lerp, Ocrl, Pi3K68D, Rab5, SH3PX1, Snapin, Snx1, Snx6, Syb, Tbc1d8-9, Vamp7, krz, l(3)05822, lap, lqfR, nSyb, or, pum, rb, rgn, shi